EMBL GEMs Chryseobacterium hispalense DSM 25574: Amino Acid Metabolism
Organism: Chryseobacterium hispalense DSM 25574
4 reactions and 3 genes.
The model file names no subsystems; reactions are grouped by the subsystem or pathway that their identifiers have in BiGG, VMH, KEGG or MetaCyc, so a group may be only a fragment of its pathway.

- L-Alanine + H2O + NAD+ → H+ + NADH + Ammonium + Pyruvate in the cytosol. L-alanine dehydrogenase (EC 1.4.1.1), encoded by WP_029294351.1.
- ATP + CoA + 4-Hydroxyphenylacetate → AMP + Diphosphate + 4 Hydroxyphenylacetyl CoA C29H42N7O18P3S in the cytosol. Phenylacetate-CoA ligase (hydroxyphenylacetate) (EC 6.2.1.-), encoded by WP_029297559.1.
- L-Glutamate 5-semialdehyde + H2O + NAD+ → L-Glutamate + 2 H+ + NADH in the cytosol. PUTA3 (EC 1.2.1.88), encoded by WP_029293456.1.
- N2-Acetyl-L-ornithine + L-Glutamate ⇌ N-Acetyl-L-glutamate + Ornithine in the cytosol. Ornithine transacetylase (EC 2.3.1.35), no gene assigned.